Pathway: Glycosaminoglycan biosynthesis - heparan sulfate / heparin - Oncorhynchus mykiss (rainbow trout)
KEGG pathway omy00534
Organism: Oncorhynchus mykiss (rainbow trout) (Eukaryotes > Animals > Fishes > other Teleostei)
Projected from a reference pathway through KEGG orthologs, so not all of it need apply to this organism.
Class: Metabolism > Glycan biosynthesis and metabolism

## Glycosaminoglycan biosynthesis, linkage tetrasaccharide (module M00057, complete in this genome)
1. [Protein]-L-serine => (Xyl)1 (Ser)1. UDP-D-xylose + [Protein]-L-serine <=> UDP + G00154 (R05925, EC 2.4.2.26). Catalysed by protein xylosyltransferase: 110485332, 110485733, xylt2 (110486573), 110487145, 110495107, 110538534.
2. (Xyl)1 (Ser)1 => (Gal)1 (Xyl)1 (Ser)1. UDP-D-galactose + G00154 <=> UDP + G00155 (R05926, EC 2.4.1.133). Catalysed by xylosylprotein 4-beta-galactosyltransferase: 110489184, 110504523.
3. (Gal)1 (Xyl)1 (Ser)1 => (Gal)2 (Xyl)1 (Ser)1. UDP-D-galactose + G00155 <=> UDP + G00156 (R05927, EC 2.4.1.134). Catalysed by galactosylxylosylprotein 3-beta-galactosyltransferase: 110494759, 110527712.
4. (Gal)2 (Xyl)1 (Ser)1 => (Gal)2 (GlcA)1 (Xyl)1 (Ser)1. UDP-D-glucuronate + G00156 <=> UDP + G00157 (R05928, EC 2.4.1.135). Catalysed by galactosylgalactosylxylosylprotein 3-beta-glucuronosyltransferase 3: b3gat3 (110531396).

## Glycosaminoglycan biosynthesis, heparan sulfate backbone (module M00059, complete in this genome)
1. (Gal)2 (GlcA)1 (Xyl)1 (Ser)1 => (Gal)2 (GlcA)1 (GlcNAc)1 (Xyl)1 (Ser)1. UDP-N-acetyl-D-glucosamine + G00157 <=> UDP + G00162 (R05930, EC 2.4.1.223). Catalysed by alpha-1,4-N-acetylglucosaminyltransferase EXTL2: extl2 (110509057); alpha-1,4-N-acetylglucosaminyltransferase EXTL3: 110522550, extl3 (110529776).
2. (Gal)2 (GlcA)1 (GlcNAc)1 (Xyl)1 (Ser)1 => (Gal)2 (GlcA)2 (GlcNAc)1 (Xyl)1 (Ser)1. UDP-D-glucuronate + G00162 <=> UDP + G00163 (R05935, EC 2.4.1.225). Catalysed by glucuronyl/N-acetylglucosaminyl transferase EXT1: 110487634, 110488385, ext1b (110496112), ext1c (110496808), 110511734, 110522229, 110529611; glucuronyl/N-acetylglucosaminyl transferase EXT2: 110506669, 110526537.
3. (Gal)2 (GlcA)2 (GlcNAc)1 (Xyl)1 (Ser)1 => (Gal)2 (GlcA)2 (GlcNAc)2 (Xyl)1 (Ser)1. UDP-N-acetyl-D-glucosamine + G00163 <=> UDP + G00164 (R05936, EC 2.4.1.224). Catalysed by alpha-1,4-N-acetylglucosaminyltransferase EXTL3: 110522550, extl3.

## Further reactions
G00164 + UDP-D-glucuronate <=> G00165 + UDP (R10138, EC 2.4.1.225). Catalysed by glucuronyl/N-acetylglucosaminyl transferase EXT1: 110487634, 110488385, ext1b, ext1c, 110511734, 110522229, 110529611; glucuronyl/N-acetylglucosaminyl transferase EXT2: 110506669, 110526537.
G00165 + UDP-N-acetyl-D-glucosamine <=> G13062 + UDP (R10139, EC 2.4.1.224). Catalysed by glucuronyl/N-acetylglucosaminyl transferase EXT1: 110487634, 110488385, ext1b, ext1c, 110511734, 110522229, 110529611; glucuronyl/N-acetylglucosaminyl transferase EXT2: 110506669, 110526537.

## Other genes on the map
hs3st1 (110489015): heparan sulfate glucosamine 3-O-sulfotransferase 1 [K01024; EC 2.8.2.23]
110502311: heparan sulfate glucosamine 3-O-sulfotransferase 1 [K01024; EC 2.8.2.23]
110526036: heparan sulfate glucosamine 3-O-sulfotransferase 1 [K01024; EC 2.8.2.23]
hs3st1l1 (110526778): heparan sulfate glucosamine 3-O-sulfotransferase 1-like [K01024; EC 2.8.2.23]
hs3st1l2 (110535118): heparan sulfate glucosamine 3-O-sulfotransferase 1 [K01024; EC 2.8.2.23]
glceb (110506198): D-glucuronyl C5-epimerase B-like [K01793; EC 5.1.3.17]
110526997: D-glucuronyl C5-epimerase B [K01793; EC 5.1.3.17]
110488619: bifunctional heparan sulfate N-deacetylase/N-sulfotransferase 1 isoform X1 [K02576; EC 3.5.1.-, 2.8.2.8]
110504826: bifunctional heparan sulfate N-deacetylase/N-sulfotransferase 1 isoform X1 [K02576; EC 3.5.1.-, 2.8.2.8]
110510194: bifunctional heparan sulfate N-deacetylase/N-sulfotransferase 1 [K02576; EC 3.5.1.-, 2.8.2.8]
110534188: bifunctional heparan sulfate N-deacetylase/N-sulfotransferase 1 [K02576; EC 3.5.1.-, 2.8.2.8]
110502443: bifunctional heparan sulfate N-deacetylase/N-sulfotransferase 2 [K02577; EC 3.5.1.-, 2.8.2.8]
110528470: bifunctional heparan sulfate N-deacetylase/N-sulfotransferase 2 [K02577; EC 3.5.1.-, 2.8.2.8]
110515781: bifunctional heparan sulfate N-deacetylase/N-sulfotransferase 4-like [K02579; EC 3.5.1.-, 2.8.2.8]
ndst3 (118946995): bifunctional heparan sulfate N-deacetylase/N-sulfotransferase 4-like [K02579; EC 3.5.1.-, 2.8.2.8]
110486321: heparan sulfate glucosamine 3-O-sulfotransferase 2-like [K07808; EC 2.8.2.29]
110491642: heparan sulfate glucosamine 3-O-sulfotransferase 2-like isoform X1 [K07808; EC 2.8.2.29]
110538265: heparan sulfate glucosamine 3-O-sulfotransferase 2-like [K07808; EC 2.8.2.29]
110486608: heparan sulfate glucosamine 3-O-sulfotransferase 3B1-like [K07809; EC 2.8.2.30]
110491306: heparan sulfate glucosamine 3-O-sulfotransferase 6-like [K07809; EC 2.8.2.30]
hs3st3b1b (110499244): heparan sulfate glucosamine 3-O-sulfotransferase 3B1b [K07809; EC 2.8.2.30]
si:ch211-216b21.2 (110499246): heparan sulfate glucosamine 3-O-sulfotransferase 3A1 [K07809; EC 2.8.2.30]
hs3st3l (110499582): heparan sulfate (glucosamine) 3-O-sulfotransferase 3-like [K07809; EC 2.8.2.30]
110502957: heparan sulfate glucosamine 3-O-sulfotransferase 3B1 [K07809; EC 2.8.2.30]
110502958: heparan sulfate glucosamine 3-O-sulfotransferase 3A1-like [K07809; EC 2.8.2.30]
110539177: heparan sulfate glucosamine 3-O-sulfotransferase 3B1-like [K07809; EC 2.8.2.30]
118948229: heparan sulfate glucosamine 3-O-sulfotransferase 3B1-like [K07809; EC 2.8.2.30]
118948632: heparan sulfate glucosamine 3-O-sulfotransferase 3B1-like [K07809; EC 2.8.2.30]
hs6st2 (110504693): heparan sulfate 6-O-sulfotransferase HS6ST2 [K08102; EC 2.8.2.-]
110519954: heparan sulfate 6-O-sulfotransferase HS6ST2 [K08102; EC 2.8.2.-]
110522134: heparan sulfate glucosamine 3-O-sulfotransferase 5 [K08104; EC 2.8.2.23]
110529519: heparan sulfate glucosamine 3-O-sulfotransferase 5 [K08104; EC 2.8.2.23]

## Modules complete in this genome
Glycosaminoglycan biosynthesis, linkage tetrasaccharide (M00057)
Glycosaminoglycan biosynthesis, heparan sulfate backbone (M00059)
